Organism: Synchytrium endobioticum. Proteins placed by automatic annotation (unreviewed entries).

Other members. Genes: FMN1 (SeMB42_g05885, A0A507CNN9)

Pathway: FMN biosynthesis (cofactor biosynthesis) in Synchytrium endobioticum.
